Fatty acid elongation in Trypanosoma cruzi (strain CL Brener)
Subsystem of Path2Models BMID000000141095, a genome-scale metabolic model of Trypanosoma cruzi (strain CL Brener). It holds 28 reactions and 20 genes.
The model assigns no subsystems; reactions are grouped by the KEGG pathway of their KEGG reaction, so a group may be only a fragment of its pathway. Arrows are two-way because the pipeline did not curate directions.

- H2O + (E)-hexadec-2-enoyl-CoA <-> (S)-3-hydroxypalmitoyl-CoA in the intracellular. (S)-3-Hydroxyhexadecanoyl-CoA hydro-lyase (EC 4.2.1.17, 4.2.1.74), encoded by 508153_130.
- H(+) + NADH(2-) + 3-oxopalmitoyl-CoA(4-) <-> NAD(+) + (S)-3-hydroxypalmitoyl-CoA in the intracellular. (S)-3-Hydroxyhexadecanoyl-CoA:NAD+ oxidoreductase (EC 1.1.1.211, 1.1.1.35), encoded by 509717_90 or 510105_240.
- H(+) + NADH(2-) + 3-oxodecanoyl-CoA <-> (S)-3-hydroxydecanoyl-CoA + NAD(+) in the intracellular. (S)-hydroxydecanoyl-CoA:NAD+ oxidoreductase (EC 1.1.1.211, 1.1.1.35), encoded by 509717_90 or 510105_240.
- H2O + trans-dec-2-enoyl-CoA <-> (S)-3-hydroxydecanoyl-CoA in the intracellular. (S)-Hydroxydecanoyl-CoA hydro-lyase (EC 4.2.1.17, 4.2.1.74), encoded by 508153_130.
- H(+) + NADH(2-) + 3-oxooctanoyl-CoA <-> (S)-3-hydroxyoctanoyl-CoA + NAD(+) in the intracellular. (S)-hydroxyoctanoyl-CoA:NAD+ oxidoreductase (EC 1.1.1.211, 1.1.1.35), encoded by 509717_90 or 510105_240.
- H2O + trans-oct-2-enoyl-CoA <-> (S)-3-hydroxyoctanoyl-CoA in the intracellular. (S)-Hydroxyoctanoyl-CoA hydro-lyase (EC 4.2.1.17, 4.2.1.74), encoded by 508153_130.
- H(+) + NADH(2-) + 3-oxohexanoyl-CoA <-> (S)-3-hydroxyhexanoyl-CoA + NAD(+) in the intracellular. (S)-hydroxyhexanoyl-CoA:NAD+ oxidoreductase (EC 1.1.1.211, 1.1.1.35), encoded by 509717_90 or 510105_240.
- H2O + trans-hex-2-enoyl-CoA <-> (S)-3-hydroxyhexanoyl-CoA in the intracellular. (S)-Hydroxyhexanoyl-CoA hydro-lyase (EC 4.2.1.-, 4.2.1.17, 4.2.1.74), encoded by 508153_130.
- H(+) + NADH(2-) + 3-oxo-fatty acyl-CoA <-> NAD(+) + (S)-3-hydroxyacyl-CoA in the intracellular. (3S)-3-Hydroxyacyl-CoA:NAD+ oxidoreductase (EC 1.1.1.211, 1.1.1.35), encoded by 509717_90 or 510105_240.
- H2O + trans-2,3-didehydroacyl-CoA <-> (S)-3-hydroxyacyl-CoA in the intracellular. (3S)-3-Hydroxyacyl-CoA hydro-lyase (EC 4.2.1.134, 4.2.1.17, 4.2.1.74), encoded by 511635_40 or 508153_130.
- H(+) + NADH(2-) + 3-oxolauroyl-CoA <-> (S)-3-hydroxylauroyl-CoA + NAD(+) in the intracellular. (S)-3-hydroxydodecanoyl-CoA:NAD+ oxidoreductase (EC 1.1.1.211, 1.1.1.35), encoded by 509717_90 or 510105_240.
- H2O + trans-dodec-2-enoyl-CoA(4-) <-> (S)-3-hydroxylauroyl-CoA in the intracellular. (S)-3-Hydroxydodecanoyl-CoA hydro-lyase (EC 4.2.1.17, 4.2.1.74), encoded by 508153_130.
- H(+) + NADH(2-) + 3-oxotetradecanoyl-CoA <-> (S)-3-hydroxytetradecanoyl-CoA + NAD(+) in the intracellular. (S)-3-Hydroxytetradecanoyl-CoA:NAD+ oxidoreductase (EC 1.1.1.211, 1.1.1.35), encoded by 509717_90 or 510105_240.
- H2O + trans-tetradec-2-enoyl-CoA <-> (S)-3-hydroxytetradecanoyl-CoA in the intracellular. (S)-3-Hydroxytetradecanoyl-CoA hydro-lyase (EC 4.2.1.17, 4.2.1.74), encoded by 508153_130.
- H(+) + trans-2,3-didehydroacyl-CoA + NADPH <-> acyl-CoA + NADP(+) in the intracellular. acyl-CoA:NADP+ 2-oxidoreductase (EC 1.3.1.37, 1.3.1.38, 1.3.1.8, 1.3.1.93), encoded by 457251_10.
- H(+) + (E)-hexadec-2-enoyl-CoA + NADPH <-> NADP(+) + palmitoyl-CoA in the intracellular. hexadecanoyl-CoA:NADP+ trans-2-oxidoreductase (EC 1.3.1.38, 1.3.1.8), encoded by 509153_120 or 510303_290.
- H(+) + NADPH + trans-tetradec-2-enoyl-CoA <-> myristoyl-CoA(4-) + NADP(+) in the intracellular. trans-Tetradec-2-enoyl-CoA reductase (EC 1.3.1.38, 1.3.1.8), encoded by 509153_120 or 510303_290.
- H(+) + NADPH + trans-dodec-2-enoyl-CoA(4-) <-> lauroyl-CoA(4-) + NADP(+) in the intracellular. trans-Dodec-2-enoyl-CoA reductase (EC 1.3.1.38, 1.3.1.8), encoded by 509153_120 or 510303_290.
- CoA + 3-oxotetradecanoyl-CoA <-> acetyl-CoA(4-) + lauroyl-CoA(4-) in the intracellular. Lauroyl-CoA:acetyl-CoA C-acyltransferase (EC 2.3.1.155, 2.3.1.16, 2.3.1.9), encoded by 509463_30 or 510507_20 or 511389_150.
- CoA + 3-oxohexanoyl-CoA <-> acetyl-CoA(4-) + butanoyl-CoA in the intracellular. butanoyl-CoA:acetyl-CoA C-butanoyltransferase (EC 2.3.1.155, 2.3.1.16, 2.3.1.9), encoded by 511003_60 or 509463_30 or 510507_20 or 511389_150.
- CoA + 3-oxooctanoyl-CoA <-> acetyl-CoA(4-) + hexanoyl-CoA in the intracellular. Hexanoyl-CoA:acetyl-CoA C-acyltransferase (EC 2.3.1.155, 2.3.1.16, 2.3.1.9), encoded by 509463_30 or 510507_20 or 511389_150.
- CoA + 3-oxodecanoyl-CoA <-> acetyl-CoA(4-) + octanoyl-CoA(4-) in the intracellular. Octanoyl-CoA:acetyl-CoA C-acyltransferase (EC 2.3.1.155, 2.3.1.16, 2.3.1.9), encoded by 509463_30 or 510507_20 or 511389_150.
- CoA + 3-oxolauroyl-CoA <-> acetyl-CoA(4-) + decanoyl-CoA in the intracellular. Decanoyl-CoA:acetyl-CoA C-acyltransferase (EC 2.3.1.155, 2.3.1.16, 2.3.1.9), encoded by 509463_30 or 510507_20 or 511389_150.
- CoA + 3-oxopalmitoyl-CoA(4-) <-> acetyl-CoA(4-) + myristoyl-CoA(4-) in the intracellular. myristoyl-CoA:acetylCoA C-myristoyltransferase (EC 2.3.1.155, 2.3.1.16, 2.3.1.9), encoded by 509463_30 or 510507_20 or 511389_150.
- H(+) + trans-dec-2-enoyl-CoA + NADPH <-> decanoyl-CoA + NADP(+) in the intracellular. trans-Dec-2-enoyl-CoA reductase (EC 1.3.1.38, 1.3.1.8), encoded by 509153_120 or 510303_290.
- H(+) + NADPH + trans-oct-2-enoyl-CoA <-> octanoyl-CoA(4-) + NADP(+) in the intracellular. trans-Oct-2-enoyl-CoA reductase (EC 1.3.1.38, 1.3.1.8), encoded by 509153_120 or 510303_290.
- H(+) + NADPH + trans-hex-2-enoyl-CoA <-> NADP(+) + hexanoyl-CoA in the intracellular. trans-Hex-2-enoyl-CoA reductase (EC 1.3.1.38, 1.3.1.8), encoded by 509153_120 or 510303_290.
- H2O + palmitoyl-CoA <-> H(+) + palmitate + CoA in the intracellular. Palmitoyl-CoA hydrolase (EC 3.1.2.2, 3.1.2.22), encoded by 503575_50 or 504089_40 or 504177_10 or 504177_20 or 506261_10 or 506829_100 or 510151_10 or 510943_33 or 511581_10.

Genes: 508153_130, 509717_90, 510105_240, 457251_10, 511635_40, 511003_60, 509463_30, 510507_20, 511389_150, 509153_120, 510303_290, 503575_50, 504089_40, 504177_10, 504177_20, 506261_10, 506829_100, 510151_10, 510943_33, 511581_10